Glycine cleavage in Maricaulis maris MCS10

Genome GCF_000014745.1 (Alphaproteobacteria); 5 of 5 orthologous groups present.

- GcvP1, Glycine cleavage system protein P (pyridoxal-binding), N-terminal domain (COG0403; EC 1.4.4.2): MMAR10_RS11460 (WP_011644146.1, 447 aa)
  N(6)-[(R)-lipoyl]-L-lysyl-[glycine-cleavage complex H protein] + glycine + H(+) = N(6)-[(R)-S(8)-aminomethyldihydrolipoyl]-L-lysyl-[glycine-cleavage complex H protein] + CO2
- GcvP2, Glycine cleavage system protein P (pyridoxal-binding), C-terminal domain (COG1003; EC 1.4.4.2): MMAR10_RS11455 (WP_011644145.1, 526 aa)
  N(6)-[(R)-lipoyl]-L-lysyl-[glycine-cleavage complex H protein] + glycine + H(+) = N(6)-[(R)-S(8)-aminomethyldihydrolipoyl]-L-lysyl-[glycine-cleavage complex H protein] + CO2
- GcvT, Glycine cleavage system protein T (aminomethyltransferase) (COG0404; EC 2.1.2.10): MMAR10_RS11475 (WP_011644148.1, 365 aa)
  N(6)-[(R)-S(8)-aminomethyldihydrolipoyl]-L-lysyl-[protein] + (6S)-5,6,7,8-tetrahydrofolate = N(6)-[(R)-dihydrolipoyl]-L-lysyl-[protein] + (6R)-5,10-methylene-5,6,7,8-tetrahydrofolate + NH4(+)
- GcvH, Glycine cleavage system protein H (lipoate-binding) (COG0509): MMAR10_RS11470 (WP_011644147.1, 121 aa)
- Lpd, Dihydrolipoyl dehydrogenase (COG1249; EC 1.8.1.4): MMAR10_RS03680 (WP_011642649.1, 476 aa), MMAR10_RS05045 (WP_011642913.1, 462 aa), MMAR10_RS07395 (WP_011643364.1, 466 aa), MMAR10_RS14505 (WP_011644738.1, 466 aa)
  N(6)-[(R)-dihydrolipoyl]-L-lysyl-[protein] + NAD(+) = N(6)-[(R)-lipoyl]-L-lysyl-[protein] + NADH + H(+)
